A KEGG organism pathway
Organism: Staphylococcus agnetis (Prokaryotes > Bacteria > Bacilli > Staphylococcus)
The steps and any description are KEGG's general ones. This genome's genes are matched to them by orthology.

## Reactions
- Acetyl-CoA <=> Acetoacetyl-CoA. 2 Acetyl-CoA <=> CoA + Acetoacetyl-CoA (R00238, EC 2.3.1.9). Catalysed by acetyl-CoA C-acetyltransferase: EP23_11380.
- Succinate semialdehyde => Succinate. Succinate semialdehyde + NAD+ + H2O <=> Succinate + NADH + H+ (R00713, EC 1.2.1.16). Catalysed by succinate-semialdehyde dehydrogenase / glutarate-semialdehyde dehydrogenase: EP23_08360, EP23_08880.
- Succinate semialdehyde => Succinate. Succinate semialdehyde + NADP+ + H2O <=> Succinate + NADPH + H+ (R00714, EC 1.2.1.16, 1.2.1.79). Catalysed by succinate-semialdehyde dehydrogenase / glutarate-semialdehyde dehydrogenase: EP23_08360, EP23_08880.
- Succinate <=> Fumarate. Quinone + Succinate <=> Hydroquinone + Fumarate (R02164, EC 1.3.5.1). Catalysed by succinate dehydrogenase flavoprotein subunit: sdhA (EP23_01805); succinate dehydrogenase iron-sulfur subunit: sdhB (EP23_01810); succinate dehydrogenase cytochrome b subunit: EP23_01800.
- Pyruvate => Acetyl-CoA. Acetyl-CoA + Formate <=> CoA + Pyruvate (R00212, EC 2.3.1.54). Catalysed by formate C-acetyltransferase: pflB (EP23_07790).
- Pyruvate => (S)-2-Acetolactate. (S)-2-Acetolactate + CO2 <=> 2 Pyruvate (R00226, EC 2.2.1.6). Catalysed by acetolactate synthase I/II/III large subunit: ilvB (EP23_06060); acetolactate synthase I/III small subunit: ilvN (EP23_06065).
- (S)-2-Acetolactate => (R)-Acetoin. (S)-2-Acetolactate <=> (R)-Acetoin + CO2 (R02948, EC 4.1.1.5). Catalysed by acetolactate decarboxylase: budA (EP23_08495).
- Pyruvate => Acetyl-CoA. 2 Reduced ferredoxin + Acetyl-CoA + CO2 + 2 H+ <=> 2 Oxidized ferredoxin + Pyruvate + CoA (R01196, EC 1.2.7.11). Catalysed by 2-oxoglutarate/2-oxoacid ferredoxin oxidoreductase subunit alpha: EP23_02495; 2-oxoglutarate/2-oxoacid ferredoxin oxidoreductase subunit beta: EP23_02500.
- Butanoyl-CoA <=> Butanoylphosphate. Butanoyl-CoA + Orthophosphate <=> CoA + Butanoylphosphate (R01174, EC 2.3.1.19). Catalysed by phosphate butyryltransferase: EP23_03430.
- Butanoic acid <=> Butanoylphosphate. ATP + Butanoic acid <=> ADP + Butanoylphosphate (R01688, EC 2.7.2.7). Catalysed by butyrate kinase: buk (EP23_03425).
- (S)-3-Hydroxybutanoyl-CoA <=> Acetoacetyl-CoA. (S)-3-Hydroxybutanoyl-CoA + NAD+ <=> Acetoacetyl-CoA + NADH + H+ (R01975, EC 1.1.1.35). Catalysed by 3-hydroxyacyl-CoA dehydrogenase: EP23_08995.

The pathway described above: Butanoate metabolism - Staphylococcus agnetis
KEGG pathway sagq00650
Class: Metabolism > Carbohydrate metabolism
